Organism: Ignisphaera aggregans DSM 17230. Proteins placed by automatic annotation (unreviewed entries).

Sub-pathway: L-homocysteine from S-adenosyl-L-homocysteine
Step 1 of 1: adenosylhomocysteinase (EC 3.13.2.1). Genes: ahcY (Igag_0003, E0SP38)
  S-adenosyl-L-homocysteine + H2O = L-homocysteine + adenosine [RHEA:21708]

Pathway: L-homocysteine biosynthesis (amino-acid biosynthesis) in Ignisphaera aggregans DSM 17230.
